Arginine and proline metabolism in Leishmania braziliensis MHOM/BR/75/M2904
Subsystem of Path2Models BMID000000141889, a genome-scale metabolic model of Leishmania braziliensis MHOM/BR/75/M2904. It holds 32 reactions and 19 genes.
The model assigns no subsystems; reactions are grouped by the KEGG pathway of their KEGG reaction, so a group may be only a fragment of its pathway. Arrows are two-way because the pipeline did not curate directions.

1. L-Glutamate:ammonia ligase (ADP-forming) (MNXR32767_i), EC 6.3.1.2
   H(+) + L-glutamine zwitterion + ADP + phosphate <-> NH4(+) + ATP + L-glutamate  (intracellular)
   Genes: LBRM_06_0350

2. L-glutamate:NAD+ oxidoreductase (deaminating) (MNXR32818_i), EC 1.4.1.2, 1.4.1.3, 1.4.1.4
   H2O + NAD(+) + L-glutamate <-> H(+) + NADH(2-) + NH4(+) + 2-oxoglutarate  (intracellular)
   Genes: GDH [LBRM_15_1050] or LBRM_28_3120

3. L-Glutamate:NADP+ oxidoreductase (deaminating) (MNXR33333_i), EC 1.4.1.13, 1.4.1.2, 1.4.1.3, 1.4.1.4
   H2O + NADP(+) + L-glutamate <-> H(+) + NH4(+) + 2-oxoglutarate + NADPH  (intracellular)
   Genes: LBRM_28_3120 or GDH [LBRM_15_1050]

4. L-erythro-4-hydroxyglutamate:2-oxoglutarate aminotransferase (MNXR59766_i), EC 2.6.1.1, 2.6.1.23
   2-oxoglutarate + 4-hydroxy-L-glutamate(1-) <-> L-glutamate + D-4-hydroxy-2-oxoglutarate  (intracellular)
   Genes: LBRM_24_0370 or LBRM_34_0810

5. D-Aspartate:2-oxoglutarate aminotransferase (MNXR59767_i), EC 2.6.1.21
   4-hydroxy-L-glutamate(1-) + oxaloacetate <-> D-4-hydroxy-2-oxoglutarate + D-aspartate(1-)  (intracellular)
   Genes: LBRM_24_0370 or LBRM_34_0810

6. (S)-1-pyrroline-5-carboxylate:NAD+ oxidoreductase (MNXR32068_i), EC 1.5.1.-, 1.5.1.12
   2 H2O + (S)-1-pyrroline-5-carboxylate + NAD(+) <-> H(+) + NADH(2-) + L-glutamate  (intracellular)
   Genes: LBRM_03_0210

7. (S)-1-pyrroline-5-carboxylate:NADP+ oxidoreductase (MNXR32829_i), EC 1.5.1.12
   2 H2O + (S)-1-pyrroline-5-carboxylate + NADP(+) <-> H(+) + NADPH + L-glutamate  (intracellular)
   Genes: LBRM_03_0210

8. L-Glutamate 5-semialdehyde:NAD+ oxidoreductase (MNXR32297_i), EC 1.5.1.12
   H2O + L-glutamic 5-semialdehyde zwitterion + NAD(+) <-> 2 H(+) + NADH(2-) + L-glutamate  (intracellular)
   Genes: LBRM_03_0210

9. ATP:L-glutamate 5-phosphotransferase (MNXR32778_i), EC 2.7.2.11
   ATP + L-glutamate <-> L-gamma-glutamyl phosphate(2-) + ADP  (intracellular)
   Genes: LBRM_26_2640 or LBRM_26_2670

10. L-glutamate-5-semialdehyde:NADP+ 5-oxidoreductase (phosphorylating) (MNXR2454_i), EC 1.2.1.41
   H(+) + L-gamma-glutamyl phosphate(2-) + NADPH <-> L-glutamic 5-semialdehyde zwitterion + NADP(+) + phosphate  (intracellular)
   Genes: LBRM_32_3430

11. L-Proline:NADP+ 5-oxidoreductase (MNXR55820_i), EC 1.5.1.2
   2 H(+) + (S)-1-pyrroline-5-carboxylate + NADPH <-> L-proline + NADP(+)  (intracellular)
   Genes: LBRM_13_1540

12. trans-4-Hydroxy-L-proline:NADP+ 5-oxidoreductase (MNXR3012_i), EC 1.5.1.12, 1.5.1.2
   H(+) + H(+) + NADPH + 1-pyrroline-3-hydroxy-5-carboxylate <-> NADP(+) + trans-4-hydroxy-L-proline zwitterion  (intracellular)
   Genes: LBRM_13_1540

13. trans-4-Hydroxy-L-proline:NAD+ 5-oxidoreductase (MNXR3011_i), EC 1.5.1.12, 1.5.1.2
   H(+) + H(+) + NADH(2-) + 1-pyrroline-3-hydroxy-5-carboxylate <-> NAD(+) + trans-4-hydroxy-L-proline zwitterion  (intracellular)
   Genes: LBRM_13_1540

14. trans-4-Hydroxy-L-proline:(acceptor) oxidoreductase (MNXR59472_i), EC 1.5.-.-, 1.5.1.12, 1.5.99.8
   H(+) + FADH2 + 1-pyrroline-3-hydroxy-5-carboxylate <-> trans-4-hydroxy-L-proline zwitterion + FAD  (intracellular)
   Genes: LBRM_13_1540

15. L-Proline:NAD+ 5-oxidoreductase (MNXR4062_i), EC 1.5.1.2, 1.5.99.8
   H(+) + H(+) + NADH(2-) + (S)-1-pyrroline-5-carboxylate <-> L-proline + NAD(+)  (intracellular)
   Genes: LBRM_13_1540

16. L-1-Pyrroline-3-hydroxy-5-carboxylate:NAD+ oxidoreductase (MNXR26532_i), EC 1.5.1.-, 1.5.1.12
   2 H2O + NAD(+) + 1-pyrroline-3-hydroxy-5-carboxylate <-> H(+) + NADH(2-) + 4-hydroxy-L-glutamate(1-)  (intracellular)
   Genes: LBRM_03_0210

17. L-1-Pyrroline-3-hydroxy-5-carboxylate:NADP+ oxidoreductase (MNXR26535_i), EC 1.5.1.12
   2 H2O + NADP(+) + 1-pyrroline-3-hydroxy-5-carboxylate <-> H(+) + 4-hydroxy-L-glutamate(1-) + NADPH  (intracellular)
   Genes: LBRM_03_0210

18. L-erythro-4-Hydroxyglutamate:NAD+ oxidoreductase (MNXR54919_i), EC 1.5.1.12, 1.5.99.8
   H2O + L-4-hydroxyglutamate semialdehyde + NAD(+) <-> 2 H(+) + NADH(2-) + 4-hydroxy-L-glutamate(1-)  (intracellular)
   Genes: LBRM_03_0210

19. 4-aminobutanal:NAD+ 1-oxidoreductase (MNXR337_i), EC 1.2.1.-, 1.2.1.19, 1.2.1.3
   H2O + 4-ammoniobutanal + NAD(+) <-> 2 H(+) + NADH(2-) + 4-aminobutanoate  (intracellular)
   Genes: LBRM_25_1100

20. 4-Aminobutyraldehyde:NAD+ oxidoreductase (MNXR14923_i), EC 1.2.1.3
   H2O + 4-ammoniobutanal + NADP(+) <-> 2 H(+) + 4-aminobutanoate + NADPH  (intracellular)
   Genes: LBRM_25_1100

21. N4-Acetylaminobutanal:NAD+ oxidoreductase (MNXR3689_i), EC 1.2.1.3
   2 H(+) + NADH(2-) + 4-acetamidobutanoate <-> 4-acetamidobutanal + H2O + NAD(+)  (intracellular)
   Genes: LBRM_25_1100

22. L-proline:(acceptor) oxidoreductase (MNXR56693_i), EC 1.5.99.8
   H(+) + AH2 + (S)-1-pyrroline-5-carboxylate <-> L-proline + an oxidized electron acceptor  (intracellular)
   Genes: LBRM_13_1540

23. L-Glutamine amidohydrolase (MNXR32746_i), EC 1.4.1.13, 1.4.7.1, 3.5.1.2, 3.5.1.38, 4.3.3.6, 6.3.5.4, 6.3.5.5
   H2O + L-glutamine zwitterion <-> NH4(+) + L-glutamate  (intracellular)
   Genes: LBRM_06_0350

24. N2-Acetyl-L-ornithine:L-glutamate N-acetyltransferase (MNXR33559_i), EC 2.3.1.35
   L-ornithinium(1+) + N-acetyl-L-glutamate(2-) <-> N(2)-acetyl-L-ornithine zwitterion + L-glutamate  (intracellular)
   Genes: LBRM_07_0280 or LBRM_29_1660

25. N2-Acetyl-L-ornithine amidohydrolase (MNXR437_i), EC 3.5.1.14, 3.5.1.16
   H2O + N(2)-acetyl-L-ornithine zwitterion <-> L-ornithinium(1+) + acetate  (intracellular)
   Genes: LBRM_07_0280 or LBRM_29_1660

26. L-Arginine amidinohydrolase (MNXR780_i), EC 3.5.3.1
   H2O + L-argininium(1+) <-> L-ornithinium(1+) + urea  (intracellular)
   Genes: LBRM_34_1400

27. L-ornithine carboxy-lyase (putrescine-forming) (MNXR3986_i), EC 4.1.1.17
   H(+) + L-ornithinium(1+) <-> putrescine + CO(2)  (intracellular)
   Genes: LBRM_12_0300

28. S-adenosyl-L-methionine carboxy-lyase [(5-deoxy-5-adenosyl)(3-aminopropyl)methylsulfonium-forming] (MNXR484_i), EC 4.1.1.50
   H(+) + S-adenosyl-L-methionine <-> CO(2) + S-adenosylmethioninaminium  (intracellular)
   Genes: ADOMETC [LBRM_30_3100] or LBRM_30_3110

29. S-adenosylmethioninamine:putrescine 3-aminopropyltransferase (MNXR4892_i), EC 2.5.1.16
   H(+) + spermidine(3+) + 5'-S-methyl-5'-thioadenosine <-> putrescine + S-adenosylmethioninaminium  (intracellular)
   Genes: LBRM_04_0630

30. S-adenosylmethioninamine:spermidine 3-aminopropyltransferase (MNXR4895_i), EC 2.5.1.16, 2.5.1.22
   H(+) + 5'-S-methyl-5'-thioadenosine + spermine(4+) <-> spermidine(3+) + S-adenosylmethioninaminium  (intracellular)
   Genes: LBRM_04_0630

31. Agmatine amidinohydrolase (MNXR558_i), EC 3.5.3.11
   H2O + agmatinium(2+) <-> urea + putrescine  (intracellular)
   Genes: LBRM_23_0080

32. N-acetyl-L-citrulline amidohydrolase (MNXR8886_i), EC 3.5.1.16, 3.5.1.-
   H2O + N-acetyl-L-citrullinate <-> L-citrulline zwitterion + acetate  (intracellular)
   Genes: LBRM_07_0280 or LBRM_29_1660

Genes: GDH, LBRM_28_3120, LBRM_06_0350, LBRM_03_0210, LBRM_04_0630, ADOMETC, LBRM_30_3110, LBRM_34_1400, LBRM_07_0280, LBRM_29_1660, LBRM_13_1540, LBRM_24_0370, LBRM_34_0810, LBRM_23_0080, LBRM_12_0300, LBRM_26_2640, LBRM_26_2670, LBRM_32_3430, LBRM_25_1100